Zeb1
Organism: Rattus norvegicus (translated from human by orthology)
Evidence: text mining, prediction, high-throughput screens or automatic expansion of pathway diagrams; not curated as such by hand
Identifier: Q62947
Protein name: Zinc finger E-box-binding homeobox 1

Text-mined or predicted regulation:
- Cdk1 (Cyclin-dependent kinase 1) acts on Zeb1 [NetworKIN; PMID 17570479]
- Mapk8 acts on Zeb1 [NetworKIN; PMID 17570479]
- Neurod2 induces transcription of Zeb1 [GEREDB; PMID 20346398]
- Transcription factors without a cited paper, each regulates transcription of Zeb1: A0A0G2JXN7 [HOCOMOCO, ReMap, DoRothEA confidence C]; A0A8I5ZMQ8, A6IHU9, E2f4, Egr1, Fos, Foxa1, Tfap2c, Tp53 [PAZAR, DoRothEA confidence D]; Arid2, Batf, Bcl11a, Bmal1, Crem, Gtf2b, Nfe2l1 [ReMap, DoRothEA confidence D]; E2f6, Jun, Max [ENCODE-distal]; Gata2, Tal1 [ENCODE-distal, PAZAR, DoRothEA confidence D]; Mef2a [ARACNe-GTEx, ReMap, DoRothEA confidence C]; Smad1 [RegNetwork, TRED, DoRothEA confidence D]; Spi1 [ENCODE-distal, ENCODE-proximal, PAZAR, DoRothEA confidence D]
- Phosphorylation at Ser681 by Cdk1 [KEA; PMID 17570479]; Mapk8 [KEA; PMID 17570479]